Organism: Zea mays
Source: MapMan bin assignment (MapMan store resource 537)

Regulatory GTPase (1):
LOC100382114

Chaperone factor (1):
- LOC103647487 (uncharacterized LOC103647487)

Regulatory protein (2):
- LOC100193314 (chloroplast-localized Ptr ToxA-binding protein 1)
- LOC100382672 (Protein THYLAKOID FORMATION 1 chloroplastic)

Membrane fusion protein (2):
- LOC100191375 (IM30 protein-like protein)
- LOC100192628 (uncharacterized LOC100192628)

Membrane-remodeling GTPase (1):
- LOC103630315 (probable transmembrane GTPase FZO-like, chloroplastic)

Biogenesis factor (2):
LOC100193146, LOC100273575

Biogenesis factor (1):
- LOC103626515 (uncharacterized LOC103626515)

Regulatory protein (2):
- LOC100274890 (uncharacterized LOC100274890)
- LOC100304071 (uncharacterized LOC100304071)

MapMan bin: Cell division > plastid division > thylakoid organisation
Identifier: 13.5.3
Parent bin: Cell division > plastid division
Child terms with annotated genes: Cell division > plastid division > thylakoid organisation > regulatory GTPase (OBGL) (1); Cell division > plastid division > thylakoid organisation > chaperone factor (SCO2/CYO1) (1); Cell division > plastid division > thylakoid organisation > regulatory protein (THF1) (2); Cell division > plastid division > thylakoid organisation > membrane fusion protein (VIPP) (2); Cell division > plastid division > thylakoid organisation > thylakoid membrane-remodeling GTPase (FZL) (1); Cell division > plastid division > thylakoid organisation > thylakoid biogenesis factor (CPSFL1) (2); Cell division > plastid division > thylakoid organisation > thylakoid biogenesis factor (ANU10) (1); Cell division > plastid division > thylakoid organisation > regulatory protein (EMB1303) (2)
